One subsystem of KBase model GCF_001597285.1, a genome-scale metabolic model of Aquipseudomonas alcaligenes: 12 reactions and 24 genes.
The model file names no subsystems; reactions are grouped by the subsystem or pathway that their identifiers have in BiGG, VMH, KEGG or MetaCyc, so a group may be only a fragment of its pathway.

reaction | equation | compartment | EC | gene rule | PMID
hydrogenase (ubiquinone-8: 2 protons) | 2 H+ [cytosol] + H2 [cytosol] + Ubiquinone-8 [cytosol] => 2 H+ [extracellular space] + Ubiquinol-8 [cytosol] | several | 1.18.99.1 | A0T30_RS14870 and A0T30_RS19040 | -
succinate dehyrdogenase | FADH2 + Ubiquinone-8 => FAD + H+ + Ubiquinol-8 | cytosol | - | (sdhA and A0T30_RS11975) or sdhC or sdhD | -
quinone reductase | NADH + H+ + 2-Demethylmenaquinone 8 => NAD + 2-Demethylmenaquinol 8 | cytosol | 1.6.5.2, 1.6.5.3 | A0T30_RS18730 or A0T30_RS08865 | -
Glucose dehydrogenase (ubiquinone-8 as acceptor) | H2O [cytosol] + D-Glucose [cytosol] + Ubiquinone-8 [extracellular space] => H+ [cytosol] + GLCN [cytosol] + Ubiquinol-8 [extracellular space] | several | - | A0T30_RS08570 | -
NAD(P) transhydrogenase | NADH [cytosol] + NADP [cytosol] + 2 H+ [extracellular space] <=> NAD [cytosol] + NADPH [cytosol] + 2 H+ [cytosol] | several | 1.6.1.1 | (A0T30_RS02665 and A0T30_RS02670 and A0T30_RS02675) or sthA | -
lactate oxidation | L-Lactate + Ubiquinone-8 => Pyruvate + Ubiquinol-8 | cytosol | 1.1.2.3 | lldD | -
Nitrate reductase (Ubiquinol-8) | 2 H+ [cytosol] + Nitrate [cytosol] + Ubiquinol-8 [cytosol] => H2O [cytosol] + 2 H+ [extracellular space] + Nitrite [cytosol] + Ubiquinone-8 [cytosol] | several | 1.7.99.4 | A0T30_RS12910 or napA or (A0T30_RS07695 and A0T30_RS07700) | -
Nitrate reductase (Menaquinol-8) | 2 H+ [cytosol] + Nitrate [cytosol] + Menaquinol 8 [cytosol] <=> H2O [cytosol] + 2 H+ [extracellular space] + Nitrite [cytosol] + Menaquinone 8 [cytosol] | several | - | nirB or A0T30_RS12910 or napA | -
NADH dehydrogenase (menaquinone-8 & 0 protons) | NADH + H+ + Menaquinone 8 => NAD + Menaquinol 8 | cytosol | 1.6.5.3 | A0T30_RS18730 or A0T30_RS08865 | -
cytochrome oxidase bd (menaquinol-8: 2 protons) | 0.5 O2 [cytosol] + 2 H+ [cytosol] + Menaquinol 8 [cytosol] => H2O [cytosol] + 2 H+ [extracellular space] + Menaquinone 8 [cytosol] | several | - | A0T30_RS05770 or (A0T30_RS14870 and A0T30_RS19040) or petA or (cydB and cydB) or sdhC | -
glycerol-3-phosphate dehydrogenase (menaquinone-8) | Glycerol-3-phosphate + Menaquinone 8 => Glycerone-phosphate + Menaquinol 8 | cytosol | 1.1.99.5 | A0T30_RS14565 and glpD | -
L-Lactate dehydrogenase (menaquinone) | L-Lactate + Menaquinone 8 => Pyruvate + Menaquinol 8 | cytosol | 1.1.2.3 | lldD | -

Subsystem: Oxidative Phosphorylation